L-alanine degradation via transaminase pathway in Phaeodactylum tricornutum CCAP 1055/1

Class: Amino-acid degradation. Proteins placed by automatic annotation (unreviewed entries).

Other members. Genes: PHATRDRAFT_34010 (B7FUH0), PHATRDRAFT_bd475 (B7S432)
